# ZNF77
Organism: Homo sapiens
Evidence: text mining, prediction, high-throughput screens or automatic expansion of pathway diagrams; not curated as such by hand
Identifier: Q15935
Protein name: Zinc finger protein 77

Text-mined or predicted regulation:
1. FOS (Protein c-Fos) regulates transcription of ZNF77 [ENCODE-proximal, PAZAR, DoRothEA confidence D; PMID 20139302]
2. Transcription factors without a cited paper, each regulates transcription of ZNF77: CEBPA, CTCF, E2F4, ETS1, FOXA1, HNF4A, TFAP2C, VDR [PAZAR, DoRothEA confidence D]; CEBPZ [ReMap, DoRothEA confidence D]; GATA2 [ENCODE-proximal, PAZAR, DoRothEA confidence D]; IRF3 [ENCODE-proximal, ReMap, DoRothEA confidence D]; NFYA, NFYB, SP1 [ENCODE-proximal]

Intercellular roles and location: intracellular